L-arabinose degradation via L-ribulose in Arsenicibacter rosenii

Class: Carbohydrate degradation. Proteins placed by automatic annotation (unreviewed entries).

Sub-pathway: D-xylulose 5-phosphate from L-arabinose (bacterial route)
Step 1 of 3: L-arabinose isomerase (EC 5.3.1.4). Genes: araA (BLX24_09780, A0A1S2VKI9)
  beta-L-arabinopyranose = L-ribulose [RHEA:14821]
Step 2 of 3: ribulokinase (EC 2.7.1.16). Genes: BLX24_09775 (A0A1S2VN97)
  L-ribulose + ATP = L-ribulose 5-phosphate + ADP + H(+) [RHEA:22072]
